A KEGG organism pathway
Organism: Sinorhizobium chiapasense (Prokaryotes > Bacteria > Alphaproteobacteria > Sinorhizobium)
Derived from the reference map by orthology, which does not show that the pathway is active here.

## Reactions
  trans-Cinnamate => cis-3-(3-Carboxyethenyl)-3,5-cyclohexadiene-1,2-diol. trans-Cinnamate + Oxygen + NADH + H+ <=> cis-3-(3-Carboxyethenyl)-3,5-cyclohexadiene-1,2-diol + NAD+ (R06783, EC 1.14.12.19). Catalysed by 3-phenylpropionate/trans-cinnamate dioxygenase ferredoxin reductase component: RB548_02640, RB548_09845, RB548_26650; 3-phenylpropionate/trans-cinnamate dioxygenase ferredoxin component: RB548_09835, RB548_26645.
  trans-2,3-Dihydroxycinnamate => 2-Hydroxy-6-ketononatrienedioate. trans-2,3-Dihydroxycinnamate + Oxygen <=> 2-Hydroxy-6-ketononatrienedioate (R06788, EC 1.13.11.16). Catalysed by 2,3-dihydroxyphenylpropionate 1,2-dioxygenase: RB548_23275.
  Phenylacetic acid => Phenylacetyl-CoA. ATP + Phenylacetic acid + CoA <=> AMP + Diphosphate + Phenylacetyl-CoA (R02539, EC 6.2.1.30). Catalysed by phenylacetate-CoA ligase: RB548_11650.
  5-Carboxy-2-pentenoyl-CoA => (3S)-3-Hydroxyadipyl-CoA. 5-Carboxy-2-pentenoyl-CoA + H2O <=> (3S)-3-Hydroxyadipyl-CoA (R06942, EC 4.2.1.17). Catalysed by enoyl-CoA hydratase: RB548_20605.
  (3S)-3-Hydroxyadipyl-CoA => 3-Oxoadipyl-CoA. (3S)-3-Hydroxyadipyl-CoA + NAD+ <=> 3-Oxoadipyl-CoA + NADH + H+ (R06941, EC 1.1.1.157). Catalysed by 3-hydroxybutyryl-CoA dehydrogenase: RB548_14975.
  3-(2,3-Dihydroxyphenyl)propanoate => 2-Hydroxy-6-oxonona-2,4-diene-1,9-dioate. 3-(2,3-Dihydroxyphenyl)propanoate + Oxygen <=> 2-Hydroxy-6-oxonona-2,4-diene-1,9-dioate (R04376, EC 1.13.11.16). Catalysed by 2,3-dihydroxyphenylpropionate 1,2-dioxygenase: RB548_23275.
  Phenylpropanoate => cis-3-(Carboxy-ethyl)-3,5-cyclo-hexadiene-1,2-diol. Phenylpropanoate + Oxygen + NADH + H+ <=> cis-3-(Carboxy-ethyl)-3,5-cyclo-hexadiene-1,2-diol + NAD+ (R06782, EC 1.14.12.19). Catalysed by 3-phenylpropionate/trans-cinnamate dioxygenase ferredoxin reductase component: RB548_02640, RB548_09845, RB548_26650; 3-phenylpropionate/trans-cinnamate dioxygenase ferredoxin component: RB548_09835, RB548_26645.
  Phenylpyruvate <=> L-Phenylalanine. L-Phenylalanine + 2-Oxoglutarate <=> Phenylpyruvate + L-Glutamate (R00694, EC 2.6.1.1, 2.6.1.57, 2.6.1.9). Catalysed by aspartate aminotransferase: RB548_13235, RB548_18200, RB548_24280; histidinol-phosphate aminotransferase: RB548_04060, hisC (RB548_15055), hisC (RB548_18105), hisC (RB548_24690); aromatic-amino-acid transaminase: tatA (RB548_20285).
  Phenylpyruvate => 2-Hydroxyphenylacetate. Phenylpyruvate + Oxygen <=> 2-Hydroxyphenylacetate + CO2 (R01372, EC 1.13.11.27). Catalysed by 4-hydroxyphenylpyruvate dioxygenase: hppD (RB548_16475).
  D-Phenylalanine <=> Phenylpyruvate. D-Phenylalanine + 2-Oxoglutarate <=> Phenylpyruvate + D-Glutamate (R01582, EC 2.6.1.21). Catalysed by D-alanine transaminase: RB548_06515.
  2-Phenylacetamide => Phenylacetic acid. 2-Phenylacetamide + H2O <=> Phenylacetic acid + Ammonia (R02540, EC 3.5.1.4). Catalysed by amidase: RB548_22300.
  L-Phenylalanine => N-Acetyl-L-phenylalanine. Acetyl-CoA + L-Phenylalanine <=> CoA + N-Acetyl-L-phenylalanine (R00693, EC 2.3.1.53). Catalysed by L-phenylalanine/L-methionine N-acetyltransferase: RB548_20585.
  L-Phenylalanine => 2-Phenylacetamide. L-Phenylalanine + Oxygen <=> 2-Phenylacetamide + CO2 (R00698, EC 1.11.1.21). Catalysed by catalase-peroxidase: katG (RB548_25455).
  L-Phenylalanine => Phenethylamine. L-Phenylalanine <=> Phenethylamine + CO2 (R00699, EC 4.1.1.28). Catalysed by aromatic-L-amino-acid/L-tryptophan decarboxylase: RB548_18525.
  L-Phenylalanine => L-Tyrosine. Tetrahydrobiopterin + L-Phenylalanine + Oxygen <=> Dihydrobiopterin + L-Tyrosine + H2O (R01795, EC 1.14.16.1). Catalysed by phenylalanine-4-hydroxylase: RB548_05340.

This pathway is Phenylalanine metabolism - Sinorhizobium chiapasense.
KEGG pathway schp00360
Class: Metabolism > Amino acid metabolism
